Fructose and mannose metabolism - Streptococcus toyakuensis
KEGG pathway stoy00051
Organism: Streptococcus toyakuensis (Prokaryotes > Bacteria > Bacilli > Streptococcus)
Derived from the reference map by orthology, which does not show that the pathway is active here.
Class: Metabolism > Carbohydrate metabolism

Reactions
D-Fructose 6-phosphate <=> D-Mannose 6-phosphate. D-Mannose 6-phosphate <=> D-Fructose 6-phosphate (R00772, EC 5.3.1.8). Catalysed by mannose-6-phosphate isomerase: pmi (STYK_13750).
D-Fructose => D-Fructose 6-phosphate. ATP + D-Fructose <=> ADP + D-Fructose 6-phosphate (R00760, EC 2.7.1.4). Catalysed by fructokinase: STYK_15570.
D-Fructose 6-phosphate => D-Fructose 1,6-bisphosphate. ATP + D-Fructose 6-phosphate <=> ADP + D-Fructose 1,6-bisphosphate (R00756, EC 2.7.1.11). Catalysed by 6-phosphofructokinase 1: pfkA (STYK_09080).
D-Fructose 1,6-bisphosphate <=> D-Glyceraldehyde 3-phosphate. D-Fructose 1,6-bisphosphate <=> Glycerone phosphate + D-Glyceraldehyde 3-phosphate (R01068, EC 4.1.2.13). Catalysed by fructose-bisphosphate aldolase, class II: STYK_06370.
D-Glyceraldehyde 3-phosphate <=> Glycerone phosphate (R01015, EC 5.3.1.1). Catalysed by triosephosphate isomerase (TIM): tpiA (STYK_15000).
D-Fructose 1-phosphate <=> Glycerone phosphate + D-Glyceraldehyde (R02568, EC 4.1.2.13). Catalysed by fructose-bisphosphate aldolase, class II: STYK_06370.
D-Fructose 1-phosphate => D-Fructose 1,6-bisphosphate. ATP + D-Fructose 1-phosphate <=> ADP + D-Fructose 1,6-bisphosphate (R13203, EC 2.7.1.56). Catalysed by 1-phosphofructokinase: fruB (STYK_13240).
D-Fructose => D-Fructose 1-phosphate. Protein N(pi)-phospho-L-histidine + D-Fructose <=> Protein histidine + D-Fructose 1-phosphate (R03232, EC 2.7.1.202). Catalysed by fructose PTS system EIIBC or EIIC component: fruA (STYK_13230).
D-Mannose => D-Mannose 6-phosphate. Protein N(pi)-phospho-L-histidine + D-Mannose <=> Protein histidine + D-Mannose 6-phosphate (R02630, EC 2.7.1.191). Catalysed by mannose PTS system EIIA component: PTS-EII (STYK_00730); mannose PTS system EIIAB component: manL (STYK_02320); mannose PTS system EIIC component: PTS-EIIC (STYK_00710), manM (STYK_02310); mannose PTS system EIID component: PTS-EIID (STYK_00720), manN (STYK_02300).
D-Mannitol 1-phosphate <=> D-Fructose 6-phosphate. D-Mannitol 1-phosphate + NAD+ <=> D-Fructose 6-phosphate + NADH + H+ (R00758, EC 1.1.1.17). Catalysed by mannitol-1-phosphate 5-dehydrogenase: mtlD (STYK_17610).
Mannitol => D-Mannitol 1-phosphate. Protein N(pi)-phospho-L-histidine + Mannitol <=> Protein histidine + D-Mannitol 1-phosphate (R02704, EC 2.7.1.197). Catalysed by mannitol PTS system EIIA component: mtlF (STYK_17620); mannitol PTS system EIICBA or EIICB component: mtlA (STYK_17640).
